Pathway: One carbon pool by folate - Phascolarctos cinereus (koala)
KEGG pathway pcw00670
Organism: Phascolarctos cinereus (koala) (Eukaryotes > Animals > Mammals > other Metatheria)
Derived from the reference map by orthology, which does not show that the pathway is active here.
Class: Metabolism > Metabolism of cofactors and vitamins

[C1-unit interconversion, eukaryotes (module M00141, complete in this genome)]
1) Tetrahydrofolate <=> 5,10-Methylenetetrahydrofolate. 5,10-Methylenetetrahydrofolate + Glycine + H2O <=> Tetrahydrofolate + L-Serine (R00945, EC 2.1.2.1). Catalysed by glycine hydroxymethyltransferase: SHMT1 (110194808), SHMT2 (110210966).
2) 5,10-Methylenetetrahydrofolate <=> 5,10-Methenyltetrahydrofolate. 5,10-Methylenetetrahydrofolate + NADP+ <=> 5,10-Methenyltetrahydrofolate + NADPH (R01220, EC 1.5.1.5). Catalysed by methylenetetrahydrofolate dehydrogenase (NADP+) / methenyltetrahydrofolate cyclohydrolase / formyltetrahydrofolate synthetase: MTHFD1 (110220613). Alternatively: 5,10-Methylenetetrahydrofolate + NAD+ <=> 5,10-Methenyltetrahydrofolate + NADH (R01218, EC 1.5.1.15). Catalysed by methylenetetrahydrofolate dehydrogenase(NAD+) / 5,10-methenyltetrahydrofolate cyclohydrolase: MTHFD2L (110209788), MTHFD2 (110222642).
3) 5,10-Methenyltetrahydrofolate <=> 10-Formyltetrahydrofolate. 5,10-Methenyltetrahydrofolate + H2O <=> 10-Formyltetrahydrofolate + H+ (R01655, EC 3.5.4.9). Catalysed by methylenetetrahydrofolate dehydrogenase (NADP+) / methenyltetrahydrofolate cyclohydrolase / formyltetrahydrofolate synthetase: MTHFD1; methylenetetrahydrofolate dehydrogenase(NAD+) / 5,10-methenyltetrahydrofolate cyclohydrolase: MTHFD2L, MTHFD2.
4) 10-Formyltetrahydrofolate <=> Tetrahydrofolate. Tetrahydrofolate + Formate + ATP <=> ADP + Orthophosphate + 10-Formyltetrahydrofolate (R00943, EC 6.3.4.3). Catalysed by methylenetetrahydrofolate dehydrogenase (NADP+) / methenyltetrahydrofolate cyclohydrolase / formyltetrahydrofolate synthetase: MTHFD1; monofunctional C1-tetrahydrofolate synthase, mitochondrial: MTHFD1L (110208546).

[Further reactions]
* 5-Methyltetrahydrofolate <=> Tetrahydrofolate. 5-Methyltetrahydrofolate + L-Homocysteine <=> Tetrahydrofolate + L-Methionine (R00946, EC 2.1.1.13). Catalysed by 5-methyltetrahydrofolate--homocysteine methyltransferase: MTR (110217837).
* Tetrahydrofolate <=> 5,10-Methylenetetrahydrofolate. [Protein]-S8-aminomethyldihydrolipoyllysine + Tetrahydrofolate <=> Dihydrolipoylprotein + 5,10-Methylenetetrahydrofolate + Ammonia (R04125, EC 2.1.2.10). Catalysed by glycine cleavage system T protein (aminomethyltransferase): AMT (110216902).
* 5,10-Methylenetetrahydrofolate => 5-Methyltetrahydrofolate. 5-Methyltetrahydrofolate + NADP+ <=> 5,10-Methylenetetrahydrofolate + NADPH + H+ (R01224, EC 1.5.1.53). Catalysed by methylenetetrahydrofolate reductase (NADPH): MTHFR (110199057).
* 5,10-Methylenetetrahydrofolate <=> Dihydrofolate. dUMP + 5,10-Methylenetetrahydrofolate <=> Dihydrofolate + dTMP (R02101, EC 2.1.1.45). Catalysed by thymidylate synthase: 110210612, TYMS (110197063).
* Dihydrofolate <=> Tetrahydrofolate. Tetrahydrofolate + NAD+ <=> Dihydrofolate + NADH + H+ (R00936, EC 1.5.1.3). Catalysed by dihydrofolate reductase: DHFR (110222574).
* Dihydrofolate <=> Tetrahydrofolate. Tetrahydrofolate + NADP+ <=> Dihydrofolate + NADPH + H+ (R00939, EC 1.5.1.3). Catalysed by dihydrofolate reductase: DHFR.
* 5,10-Methenyltetrahydrofolate => Folinic acid. Folinic acid <=> 5,10-Methenyltetrahydrofolate + H2O (R02300, EC 2.1.2.10). Catalysed by glycine cleavage system T protein (aminomethyltransferase): AMT.
* Folinic acid => 5,10-Methenyltetrahydrofolate. ATP + Folinic acid + H+ <=> ADP + Orthophosphate + 5,10-Methenyltetrahydrofolate (R02301, EC 6.3.3.2). Catalysed by 5-formyltetrahydrofolate cyclo-ligase: MTHFS (110193760).
* 5,10-Methenyltetrahydrofolate <=> 5-Formiminotetrahydrofolate. 5-Formiminotetrahydrofolate + H+ <=> 5,10-Methenyltetrahydrofolate + Ammonia (R02302, EC 4.3.1.4). Catalysed by glutamate formiminotransferase / formiminotetrahydrofolate cyclodeaminase: FTCD (110198883).
* 5-Formiminotetrahydrofolate <=> Tetrahydrofolate. 5-Formiminotetrahydrofolate + L-Glutamate <=> Tetrahydrofolate + N-Formimino-L-glutamate (R02287, EC 2.1.2.5). Catalysed by glutamate formiminotransferase / formiminotetrahydrofolate cyclodeaminase: FTCD.
* 5,10-Methenyltetrahydrofolate => Tetrahydrofolate. 5'-Phosphoribosylglycinamide + 5,10-Methenyltetrahydrofolate + H2O <=> 5'-Phosphoribosyl-N-formylglycinamide + Tetrahydrofolate (R04326, EC 2.1.2.2). Catalysed by phosphoribosylamine--glycine ligase / phosphoribosylglycinamide formyltransferase / phosphoribosylformylglycinamidine cyclo-ligase: GART (110214813).
* Folinic acid => Tetrahydrofolate. Folinic acid + L-Glutamate <=> Tetrahydrofolate + N-Formyl-L-glutamate (R03189, EC 2.1.2.5). Catalysed by glutamate formiminotransferase / formiminotetrahydrofolate cyclodeaminase: FTCD.
* 10-Formyltetrahydrofolate => Tetrahydrofolate. 10-Formyltetrahydrofolate + NADP+ + H2O <=> Tetrahydrofolate + CO2 + NADPH + H+ (R00941, EC 1.5.1.6). Catalysed by formyltetrahydrofolate dehydrogenase: ALDH1L1 (110204922), ALDH1L2 (110205675).
* 10-Formyltetrahydrofolate => Tetrahydrofolate. L-Methionyl-tRNA + 10-Formyltetrahydrofolate <=> Tetrahydrofolate + N-Formylmethionyl-tRNA (R03940, EC 2.1.2.9). Catalysed by methionyl-tRNA formyltransferase: MTFMT (110206261).
* 10-Formyltetrahydrofolate <=> Tetrahydrofolate. 10-Formyltetrahydrofolate + 5'-Phosphoribosylglycinamide <=> Tetrahydrofolate + 5'-Phosphoribosyl-N-formylglycinamide (R04325, EC 2.1.2.2). Catalysed by phosphoribosylamine--glycine ligase / phosphoribosylglycinamide formyltransferase / phosphoribosylformylglycinamidine cyclo-ligase: GART.
* 10-Formyltetrahydrofolate <=> Tetrahydrofolate. 10-Formyltetrahydrofolate + 1-(5'-Phosphoribosyl)-5-amino-4-imidazolecarboxamide <=> Tetrahydrofolate + 1-(5'-Phosphoribosyl)-5-formamido-4-imidazolecarboxamide (R04560, EC 2.1.2.3). Catalysed by phosphoribosylaminoimidazolecarboxamide formyltransferase / IMP cyclohydrolase: ATIC (110219458).
* Folate => Tetrahydrofolate. Tetrahydrofolate + 2 NAD+ <=> Folate + 2 NADH + 2 H+ (R00937, EC 1.5.1.3). Catalysed by dihydrofolate reductase: DHFR.
* Folate => Tetrahydrofolate. Tetrahydrofolate + 2 NADP+ <=> Folate + 2 NADPH + 2 H+ (R00940, EC 1.5.1.3). Catalysed by dihydrofolate reductase: DHFR.
* Folate <=> Dihydrofolate. Dihydrofolate + NAD+ <=> Folate + NADH + H+ (R02235, EC 1.5.1.3). Catalysed by dihydrofolate reductase: DHFR.
* Folate <=> Dihydrofolate. Dihydrofolate + NADP+ <=> Folate + NADPH + H+ (R02236, EC 1.5.1.3). Catalysed by dihydrofolate reductase: DHFR.

[Compounds on the reference map, across all species]
Tetrahydrofolate; 5,10-Methylenetetrahydrofolate; 10-Formyltetrahydrofolate; Dihydrofolate; 5-Methyltetrahydrofolate; 5,10-Methenyltetrahydrofolate; Folate; 5-Formiminotetrahydrofolate; Folinic acid

[Modules complete in this genome]
* Methionine degradation (M00035)
* C1-unit interconversion, eukaryotes (M00141)
* Cysteine biosynthesis, homocysteine + serine => cysteine (M00338)
* Betaine biosynthesis, choline => betaine (M00555)
* Glycine cleavage system (M00621)
* Betaine metabolism, animals, betaine => glycine (M00974)

[Related pathways]
* Folate biosynthesis
